16bestgem Saccharina japonica: phosphatidylcholine biosynthesis II
Organism: Saccharina japonica
5 reactions and 11 genes.

- S-adenosyl-L-methionine + O-phosphoethanolamine → H+ + S-adenosyl-L-homocysteine + N-methylethanolamine phosphate in the cytosol. S-Adenosyl-L-methionine:ethanolamine-phosphate N-methyltransferase, encoded by (SJ16464) or (SJ12778) or (SJ10416 and SJ15772).
- S-adenosyl-L-methionine + N-methylethanolamine phosphate → H+ + N-dimethylethanolamine phosphate + S-adenosyl-L-homocysteine in the cytosol. S-Adenosyl-L-methionine:methylethanolamine phosphate, encoded by (SJ16464) or (SJ10416 and SJ15772) or (SJ12778).
- S-adenosyl-L-methionine + N-dimethylethanolamine phosphate → S-adenosyl-L-homocysteine + H+ + phosphocholine in the cytosol. S-Adenosyl-L-methionine:phosphodimethylethanolamine, encoded by (SJ16464) or (SJ12778) or (SJ10416 and SJ15772).
- CTP + phosphocholine + H+ → CDP-choline + diphosphate in the cytosol. CTP:choline-phosphate cytidylyltransferase, encoded by (SJ13937) or (SJ19268).
- a 1,2-diacyl-sn-glycerol + CDP-choline ⇌ a phosphatidylcholine + CMP + H+ in the cytosol. diacylglycerol cholinephosphotransferase, encoded by (SJ07612) or (SJ20423) or (SJ06171) or (SJ07287) or (SJ19317).